# Aliarcobacter butzleri BNI-3560

Carbohydrate-active enzymes of this genome, by CAZy family (locus or protein name [GenBank protein]).
Taxonomy ID: 28197
Lineage: cellular organisms; Bacteria; Pseudomonadati; Campylobacterota; Epsilonproteobacteria; Campylobacterales; Arcobacteraceae; Aliarcobacter
Glycoside Hydrolases (GH) in 7 proteins; GlycosylTransferases (GT) in 20 proteins; Carbohydrate Esterases (CE) in 1 proteins; Carbohydrate-Binding Modules (CBM) in 1 proteins

GH3 (1): ACN2C0_00805 [XPS53621.1]
GH17 (1): ACN2C0_08400 [XPS52953.1]
GH17+GT2 (1): ACN2C0_09895 [XPS54577.1]
GH23 (1): ACN2C0_00045 [XPS53474.1]
GH23+CBM50 (1): ACN2C0_01070 [XPS53674.1]
GH102 (1): ACN2C0_06300 [XPS52571.1]
GH108 (1): ACN2C0_10790 [XPS53396.1]
GT2 (5): ACN2C0_08135 [XPS52907.1]; ACN2C0_08125 [XPS52905.1]; ACN2C0_02400 [XPS53934.1]; ACN2C0_08185 [XPS52917.1]; ACN2C0_08130 [XPS52906.1]
GT4 (2): ACN2C0_08170 [XPS52914.1]; ACN2C0_08225 (fragment) [XPS52924.1]
GT9 (3): ACN2C0_08190 [XPS52918.1]; ACN2C0_08200 [XPS52920.1]; ACN2C0_08085 (WaaC) [XPS52897.1]
GT19 (1): ACN2C0_06120 (LpxB) [XPS52535.1]
GT28 (1): ACN2C0_07670 [XPS52829.1]
GT30 (1): ACN2C0_07335 (WaaA) [XPS52768.1]
GT51 (2): ACN2C0_09140 (fragment) [XPS53091.1]; ACN2C0_07705 [XPS52836.1]
GT119 (2): ACN2C0_00925 [XPS53645.1]; ACN2C0_07665 [XPS52828.1]
GT121 (1): ACN2C0_08160 [XPS52912.1]
GTnc (1): ACN2C0_05970 [XPS52505.1]
CE11 (1): ACN2C0_07020 (LpxC) [XPS52711.1]